Selenocysteinyl-tRNA(Sec) biosynthesis in Vagococcus carniphilus

Class: Aminoacyl-tRNA biosynthesis. Proteins placed by automatic annotation (unreviewed entries).

Sub-pathway: L-seryl-tRNA(Sec) from L-serine and tRNA(Sec)
Step 1 of 1: serine--tRNA ligase (EC 6.1.1.11). Genes: serS (CBF28_12510, A0A430ASM9)
  tRNA(Ser) + L-serine + ATP = L-seryl-tRNA(Ser) + AMP + diphosphate + H(+) [RHEA:12292]
  tRNA(Sec) + L-serine + ATP = L-seryl-tRNA(Sec) + AMP + diphosphate + H(+) [RHEA:42580]

Sub-pathway: selenocysteinyl-tRNA(Sec) from L-seryl-tRNA(Sec) (bacterial route)
Step 1 of 1: L-seryl-tRNA(Sec) selenium transferase (EC 2.9.1.1). Genes: selA (CBF28_04430, A0A430B7F8)
  L-seryl-tRNA(Sec) + selenophosphate + H(+) = L-selenocysteinyl-tRNA(Sec) + phosphate [RHEA:22728]
